A KEGG organism pathway
Organism: Frankia casuarinae (Prokaryotes > Bacteria > Actinomycetota > Frankia)
Derived from the reference map by orthology, which does not show that the pathway is active here.

Genes:
- Francci3_1373: protein-export membrane protein SecD [K03072]
- Francci3_1374: protein translocase subunit secF [K03074]
- Francci3_0567: SecE subunit of protein translocation complex [K03073]
- Francci3_1640: protein translocase subunit secG [K03075]
- Francci3_0602: protein translocase subunit secY/sec61 alpha [K03076]
- Francci3_1372: protein translocase subunit yajC [K03210]
- Francci3_4545: 60 kDa inner membrane insertion protein [K03217]
- Francci3_0767: protein translocase subunit secA [K03070; EC 7.4.2.8]
- Francci3_3596: signal recognition particle-docking protein FtsY [K03110]
- Francci3_3595: signal recognition particle subunit FFH/SRP54 (srp54) [K03106; EC 3.6.5.4]
- Francci3_2305: twin-arginine translocation protein, TatA/E family [K03116]
- Francci3_2607: twin-arginine translocation protein, TatA/E family [K03116]
- Francci3_3829: twin-arginine translocation protein TatB [K03117]
- Francci3_2606: Sec-independent protein translocase TatC [K03118]
- Francci3_3305: Type IV secretory pathway VirD4 components-like [K03205; EC 7.4.2.8]

This pathway is Bacterial secretion system - Frankia casuarinae.
KEGG pathway fra03070
Class: Environmental Information Processing > Membrane transport
